Ligand: Il2
Organism: Rattus norvegicus
Protein name: Interleukin-2

Receptors in cell-cell communication lists:
Il2ra (Interleukin-2 receptor subunit alpha): listed by ConnectomeDB2025; inferred from the human pair; PMID 1500859, 2487683, 3108674
Il2rb (Interleukin-2 receptor subunit beta): listed by ConnectomeDB2025; inferred from the human pair; PMID 11035066, 2487683, 3108674, 8049354
Il2rg: listed by ConnectomeDB2025; inferred from the human pair; PMID 8049354